Organism: Fluviispira sanaruensis. Proteins placed by automatic annotation (unreviewed entries).

Sub-pathway: 3-deoxy-D-manno-octulosonate from D-ribulose 5-phosphate
Step 2 of 3: 3-deoxy-8-phosphooctulonate synthase (EC 2.5.1.55). Genes: JCM31447_13730 (A0A4P2VM60)
  D-arabinose 5-phosphate + phosphoenolpyruvate + H2O = 3-deoxy-alpha-D-manno-2-octulosonate-8-phosphate + phosphate [RHEA:14053]

Pathway: 3-deoxy-D-manno-octulosonate biosynthesis (carbohydrate biosynthesis) in Fluviispira sanaruensis.
